EMBL GEMs Propionispora vibrioides DSM 13305: Methionine Metabolism
Organism: Propionispora vibrioides DSM 13305
17 reactions and 17 genes.
The model file names no subsystems; reactions are grouped by the subsystem or pathway that their identifiers have in BiGG, VMH, KEGG or MetaCyc, so a group may be only a fragment of its pathway.

- S-Adenosyl-L-homocysteine + H2O <-> Adenosine + L-Homocysteine in the cytosol. Adenosylhomocysteinase (EC 3.3.1.1), encoded by WP_091743453.1.
- 5-Methyltetrahydrofolate + L-Homocysteine -> H+ + L-Methionine + 5,6,7,8-Tetrahydrofolate in the cytosol. Methionine synthase (EC 2.1.1.13), encoded by WP_091746337.1 or WP_091750295.1 or WP_091750298.1.
- ATP + H2O + L-Methionine -> S-Adenosyl-L-methionine + Phosphate + Diphosphate in the cytosol. Methionine adenosyltransferase (EC 2.5.1.6), encoded by WP_091743491.1.
- H2O + L-Methionine -> 2-Oxobutanoate + Ammonium + Methanethiol in the cytosol. Methionine g lyase (EC 4.4.1.11), encoded by WP_091748356.1.
- Hydrogen peroxide + L-Methionine -> H2O + L-Methionine Sulfoxide in the cytosol. Methionine oxidation (spontaneous), spontaneous (no gene).
- L-Methionine Sulfoxide + Reduced thioredoxin -> H2O + L-Methionine + Oxidized thioredoxin in the cytosol. L-methionine-S-oxide reductase (EC 1.8.4.14), encoded by WP_091745598.1 or WP_091746516.1 or (WP_091743513.1 and WP_091746516.1) or (WP_091746516.1 and WP_091747464.1).
- Hydrogen peroxide + L-Methionine -> H2O + L-methionine-R-sulfoxide in the cytosol. Methionine oxidation 2 (spontaneous), spontaneous (no gene).
- L-methionine-R-sulfoxide + Reduced thioredoxin -> H2O + L-Methionine + Oxidized thioredoxin in the cytosol. L-methionine-R-sulfoxide reductase (EC 1.8.4.14), encoded by WP_091745598.1.
- Acetyl-CoA + L-Homoserine <-> CoA + O Acetyl L homoserine in the cytosol. Homoserine O trans acetylase (EC 2.3.1.31), encoded by WP_091744195.1 or WP_091748221.1.
- Hydrogen sulfide + O Acetyl L homoserine -> Acetate + H+ + L-Homocysteine in the cytosol. O acetylhomoserine  thiol  lyase (EC 2.5.1.49), encoded by WP_091748194.1 or WP_091748206.1 or WP_091748221.1 or WP_091748367.1.
- L-Cysteine + O Acetyl L homoserine -> Acetate + L-Cystathionine + H+ in the cytosol. Metb1 (EC 2.5.1.48), encoded by WP_091748206.1.
- L-Cystathionine + H2O -> 2-Oxobutanoate + L-Cysteine + Ammonium in the cytosol. Cystathionine g lyase (EC 4.4.1.1), encoded by WP_091748206.1.
- L-Cysteine + O-Succinyl-L-homoserine -> L-Cystathionine + H+ + Succinate in the cytosol. O-succinylhomoserine lyase (L-cysteine) (EC 2.5.1.48), encoded by WP_091748206.1 or WP_091748221.1.
- L-Cystathionine + H2O -> L-Homocysteine + Ammonium + Pyruvate in the cytosol. Cystathionine b-lyase (EC 4.4.1.8), encoded by WP_091748206.1 or WP_091748558.1 or WP_091751759.1.
- L-Homoserine + Succinyl-CoA -> CoA + O-Succinyl-L-homoserine in the cytosol. Homoserine O-succinyltransferase (EC 2.3.1.46), encoded by WP_091744195.1.
- Hydrogen sulfide + O-Succinyl-L-homoserine -> H+ + L-Homocysteine + Succinate in the cytosol. O-succinylhomoserine lyase (H2S) (EC 2.5.1.48), encoded by WP_091748206.1 or WP_091748221.1.
- H2O + O-Succinyl-L-homoserine -> 2-Oxobutanoate + H+ + Ammonium + Succinate in the cytosol. O succinylhomoserine lyase  elimination   reversible (EC 4.2.99.9), encoded by WP_091748206.1.

Genes: WP_091743453.1, WP_091748194.1, WP_091748206.1, WP_091748221.1, WP_091748367.1, WP_091748558.1, WP_091751759.1, WP_091744195.1, WP_091743491.1, WP_091748356.1, WP_091746337.1, WP_091750295.1, WP_091750298.1, WP_091745598.1, WP_091746516.1, WP_091743513.1, WP_091747464.1